# KEGG_ALPHA,ALPHA-TREHALASE

Organism: Populus trichocarpa
Source: PlantGSEA

alpha,alpha-trehalase

Genes (3):
- Potri.001G087100
- Potri.003G143900
- Potri.003G144000
